Organism: Oceanithermus profundus DSM 14977, genome GCF_000183745.1 (Deinococcota); 6 of 12 orthologous groups of one pathway present.

- MenH, 2-succinyl-6-hydroxy-2,4-cyclohexadiene-1-carboxylate synthase (COG0596; EC 4.2.99.20): OCEPR_RS00170 (WP_013456672.1, 259 aa), OCEPR_RS01965 (WP_013457028.1, 267 aa), OCEPR_RS03165 (WP_013457256.1, 282 aa), OCEPR_RS07160 (WP_013458043.1, 256 aa)
- MenE/FadK, O-succinylbenzoic acid-CoA ligase (COG0318; EC 6.2.1.26): OCEPR_RS04680 (WP_013457558.1, 558 aa), OCEPR_RS04685 (WP_013457559.1, 546 aa), OCEPR_RS10735 (WP_013458749.1, 539 aa)
- FadM, 1,4-dihydroxy-2-naphthoyl-CoA hydrolase (COG0824; EC 3.1.2.28): OCEPR_RS05320 (WP_013457685.1, 137 aa), OCEPR_RS06980 (WP_013458007.1, 142 aa)
- MqnA, Chorismate dehydratase (COG1427; EC 4.2.1.151): OCEPR_RS06605 (WP_013457934.1, 271 aa)
- MtnN, Futalosine hydrolase (COG0775; EC 3.2.2.26): OCEPR_RS09805 (WP_013458562.1, 233 aa), OCEPR_RS10140 (WP_013458629.1, 218 aa)
- MqnD, 1,4-dihydroxy-6-naphtoate synthase (COG2107; EC 4.1.-.-): OCEPR_RS01530 (WP_013456944.1, 271 aa)
Not found in this genome: MenF (COG1169), MenD (COG1165), MenC (COG1441), MenB (COG0447), MenA (COG1575), Add (COG1816)

Pathway or system: Menaquinone biosynthesis.
